Protein lipoylation via endogenous pathway in Corynebacterium hiratae

Class: Protein modification. Proteins placed by automatic annotation (unreviewed entries).

Sub-pathway: protein N(6)-(lipoyl)lysine from octanoyl-[acyl-carrier-protein]
Step 1 of 2: lipoyl(octanoyl) transferase (EC 2.3.1.181). Genes: lipB (FNY97_10050, A0A553FSS1)
  octanoyl-[ACP] + L-lysyl-[protein] = N(6)-octanoyl-L-lysyl-[protein] + holo-[ACP] + H(+) [RHEA:17665]
Step 2 of 2: lipoyl synthase (EC 2.8.1.8). Genes: lipA (FNY97_10045, A0A553FSR6)
  [[Fe-S] cluster scaffold protein carrying a second [4Fe-4S](2+) cluster] + N(6)-octanoyl-L-lysyl-[protein] + 2 oxidized [2Fe-2S]-[ferredoxin] + 2 S-adenosyl-L-methionine + 4 H(+) = [[Fe-S] cluster scaffold protein] + N(6)-[(R)-dihydrolipoyl]-L-lysyl-[protein] + 4 Fe(3+) + 2 hydrogen sulfide + 2 5'-deoxyadenosine + 2 L-methionine + 2 reduced [2Fe-2S]-[ferredoxin] [RHEA:16585]
